4-aminobutanoate degradation in Aspergillus nomiae NRRL 13137

Class: Amino-acid degradation. Proteins placed by automatic annotation (unreviewed entries).

Member: succinate-semialdehyde dehydrogenase (NAD(+)) (EC 1.2.1.24); succinate-semialdehyde dehydrogenase [NAD(P)(+)] (EC 1.2.1.16); succinate-semialdehyde dehydrogenase (NADP(+)) (EC 1.2.1.79). Genes: ANOM_000847 (A0A0L1JH80)
  succinate semialdehyde + NAD(+) + H2O = succinate + NADH + 2 H(+) [RHEA:13217]
  succinate semialdehyde + NADP(+) + H2O = succinate + NADPH + 2 H(+) [RHEA:13213]
